# Monobactam biosynthesis - Thermobifida halotolerans
KEGG pathway thao00261
Organism: Thermobifida halotolerans (Prokaryotes > Bacteria > Actinomycetota > Thermobifida)
Genes are placed on KEGG's reference pathway by orthology. The organism may not use every step.
Class: Metabolism > Biosynthesis of other secondary metabolites

[Reactions]
  L-4-Hydroxyphenylglycine + L-Arginine + L-Serine => Nocardicin G. 5 ATP + 3 L-4-Hydroxyphenylglycine + L-Arginine + L-Serine + H2O <=> 5 AMP + 5 Diphosphate + Nocardicin G + L-4-Hydroxyphenylglycyl-L-arginine (R10880). Catalysed by MbtH protein: NI17_011410.
  L-Aspartate => 4-Phospho-L-aspartate. ATP + L-Aspartate <=> ADP + 4-Phospho-L-aspartate (R00480, EC 2.7.2.4). Catalysed by aspartate kinase: NI17_020320.
  Sulfate => Adenylyl sulfate. ATP + Sulfate <=> Diphosphate + Adenylyl sulfate (R00529, EC 2.7.7.4). Catalysed by sulfate adenylyltransferase subunit 1: cysN (NI17_022790); sulfate adenylyltransferase subunit 2: cysD (NI17_022785); sulfate adenylyltransferase: cysC (NI17_022820).
  Pyruvate + L-Aspartate 4-semialdehyde => (2S,4S)-4-Hydroxy-2,3,4,5-tetrahydrodipicolinate. L-Aspartate 4-semialdehyde + Pyruvate <=> (2S,4S)-4-Hydroxy-2,3,4,5-tetrahydrodipicolinate + H2O (R10147, EC 4.3.3.7). Catalysed by 4-hydroxy-tetrahydrodipicolinate synthase: NI17_017330, dapA (NI17_001050), NI17_003755.
  (2S,4S)-4-Hydroxy-2,3,4,5-tetrahydrodipicolinate => 2,3,4,5-Tetrahydrodipicolinate. 2,3,4,5-Tetrahydrodipicolinate + NAD+ + H2O <=> (2S,4S)-4-Hydroxy-2,3,4,5-tetrahydrodipicolinate + NADH + H+ (R04198, EC 1.17.1.8). Catalysed by 4-hydroxy-tetrahydrodipicolinate reductase: NI17_001025.
  (2S,4S)-4-Hydroxy-2,3,4,5-tetrahydrodipicolinate => 2,3,4,5-Tetrahydrodipicolinate. 2,3,4,5-Tetrahydrodipicolinate + NADP+ + H2O <=> (2S,4S)-4-Hydroxy-2,3,4,5-tetrahydrodipicolinate + NADPH + H+ (R04199, EC 1.17.1.8). Catalysed by 4-hydroxy-tetrahydrodipicolinate reductase: NI17_001025.
  3-(4-Hydroxyphenyl)pyruvate => (S)-4-Hydroxymandelate. 3-(4-Hydroxyphenyl)pyruvate + Oxygen <=> (S)-4-Hydroxymandelate + CO2 (R06632, EC 1.13.11.46). Catalysed by 4-hydroxymandelate synthase: hppD (NI17_008240).

[Other genes on the map]
  NI17_020315: aspartate-semialdehyde dehydrogenase [K00133; EC 1.2.1.11]
